Clusters of the STRING functional association network
Organism: Zunongwangia profunda SM-A87

Mixed, incl. GLPGLI family protein, and Copper: recO, ZPR_RS00795, ZPR_RS00800, ZPR_RS00805, ZPR_RS22360, ZPR_RS00815, ZPR_RS00820, ZPR_RS00825, ZPR_RS22365, ZPR_RS00840, ZPR_RS00845, ZPR_RS00850, ZPR_RS03300, ZPR_RS03305, ZPR_RS05730, ZPR_RS06295, ZPR_RS06300, ZPR_RS23510, cutC, ZPR_RS19665, ZPR_RS19670, ZPR_RS19675, ZPR_RS19680, ZPR_RS19685, ZPR_RS19690
Protein of unknown function (Porph_ging), and Exo-beta-D-glucosaminidase, Ig-fold domain: ZPR_RS03300, ZPR_RS03305, ZPR_RS06295, ZPR_RS06300, ZPR_RS19665, ZPR_RS19670, ZPR_RS19675, ZPR_RS19680, ZPR_RS19685, ZPR_RS19690
Protein of unknown function (Porph_ging): ZPR_RS19665, ZPR_RS19670, ZPR_RS19675, ZPR_RS19680, ZPR_RS19690
GLPGLI family protein, and TonB-dependent receptor, conserved site: recO, ZPR_RS00795, ZPR_RS00800, ZPR_RS00805, ZPR_RS22360, ZPR_RS00815, ZPR_RS00820, ZPR_RS00825, ZPR_RS22365, ZPR_RS00840, ZPR_RS00845, ZPR_RS00850
GLPGLI family protein: ZPR_RS00815, ZPR_RS00820, ZPR_RS00825, ZPR_RS22365, ZPR_RS00840, ZPR_RS00850
Bacterial PH domain, and Protein of unknown function (Porph_ging): ZPR_RS08150, ZPR_RS08155, ZPR_RS08160, ZPR_RS08170, ZPR_RS08175
Mixed, incl. Helix-turn-helix XRE-family like proteins: ZPR_RS06280, ZPR_RS06285, ZPR_RS06290, ZPR_1316, ZPR_RS06305
Mixed, incl. Defense response to virus, and Protein kinase domain: ZPR_RS07260, ZPR_RS07265, ZPR_RS07270, ZPR_RS07275, cas5, ZPR_RS07285, ZPR_RS07290, cas1, cas2, cas4, ZPR_1534, ZPR_RS10445, ZPR_RS10790, ZPR_RS22530, ZPR_RS10800, ZPR_RS12550, ZPR_RS15515, ZPR_RS15520, ZPR_RS15525, ZPR_RS20915, cas9, cas1-2, ZPR_RS20930, cas2-2
Mixed, incl. Defense response to virus, and Receptor L-domain superfamily: ZPR_RS07260, ZPR_RS07265, ZPR_RS07270, ZPR_RS07275, cas5, ZPR_RS07285, ZPR_RS07290, cas1, cas2, cas4, ZPR_1534, ZPR_RS12550, ZPR_RS20915, cas9, cas1-2, ZPR_RS20930, cas2-2
Defense response to virus, and Maintenance of DNA repeat elements: ZPR_RS07275, cas5, ZPR_RS07285, ZPR_RS07290, cas1, cas2, cas4
Antiviral defense, and Receptor L-domain superfamily: ZPR_RS12550, ZPR_RS20915, cas9, cas1-2, ZPR_RS20930, cas2-2
Mixed, incl. Protein kinase domain, and Bacterial surface antigen (D15): ZPR_RS10445, ZPR_RS10790, ZPR_RS22530, ZPR_RS10800, ZPR_RS15515, ZPR_RS15520, ZPR_RS15525
Mostly uncharacterized, incl. PmbA/TldA metallopeptidase domain 1, and Dipeptidyl-peptidase activity: ZPR_RS02375, ZPR_RS02380, ZPR_RS02495, ZPR_RS05990, ZPR_RS05995, rimO, ZPR_RS06005, ZPR_RS06010, ZPR_RS06015, ZPR_RS06020, ZPR_RS06025, ZPR_RS06035, ZPR_RS07750, ZPR_RS07755, ZPR_RS07760, ZPR_RS07765, ZPR_RS23370, ZPR_RS07775, ZPR_RS08090, ZPR_RS08095, ZPR_RS08560, ZPR_RS09215, ZPR_RS09220, ZPR_RS09225, ZPR_RS09230, ZPR_RS09235, ZPR_RS09240, ZPR_RS09245, ZPR_RS09250, ZPR_RS09255, ZPR_RS09260, ZPR_1952, ZPR_RS09820, ZPR_RS09825, ZPR_RS09830, ZPR_RS09835, ZPR_RS09840, ZPR_2074, ZPR_RS10910, ZPR_RS10915, ZPR_RS11375, ZPR_RS13440, ZPR_RS13445, ZPR_RS17215, ZPR_RS17220, ZPR_RS17230, ZPR_RS17235, ZPR_RS17240, ZPR_RS17245
Mostly uncharacterized, incl. PmbA/TldA metallopeptidase domain 1, and Dipeptidyl-peptidase activity: ZPR_RS02495, ZPR_RS05990, ZPR_RS05995, rimO, ZPR_RS06005, ZPR_RS06010, ZPR_RS06015, ZPR_RS06020, ZPR_RS06025, ZPR_RS08560, ZPR_RS09215, ZPR_RS09220, ZPR_RS09225, ZPR_RS09230, ZPR_RS09235, ZPR_RS09240, ZPR_RS09245, ZPR_RS09250, ZPR_RS09255, ZPR_RS09260, ZPR_1952, ZPR_RS09820, ZPR_RS09825, ZPR_RS09830, ZPR_RS09835, ZPR_RS09840, ZPR_2074, ZPR_RS10910, ZPR_RS10915
Mixed, incl. PmbA/TldA metallopeptidase domain 1, and Dipeptidyl-peptidase activity: ZPR_RS08560, ZPR_RS09215, ZPR_RS09220, ZPR_RS09225, ZPR_RS09230, ZPR_RS09235, ZPR_RS09240, ZPR_RS09245, ZPR_RS09250, ZPR_RS09255, ZPR_RS09260, ZPR_1952, ZPR_RS09820, ZPR_RS09825, ZPR_RS09830, ZPR_RS09835, ZPR_RS09840, ZPR_2074
Mixed, incl. PmbA/TldA metallopeptidase domain 1, and Double transmembrane domain: ZPR_RS09215, ZPR_RS09220, ZPR_RS09225, ZPR_RS09230, ZPR_RS09235, ZPR_RS09240, ZPR_RS09245, ZPR_RS09250, ZPR_RS09255, ZPR_RS09260, ZPR_1952
Mixed, incl. Double transmembrane domain, and Triterpenoid metabolic process: ZPR_RS09235, ZPR_RS09245, ZPR_RS09250, ZPR_RS09255, ZPR_RS09260
Dipeptidyl-peptidase activity, and dephospho-CoA kinase activity: ZPR_RS09825, ZPR_RS09830, ZPR_RS09835, ZPR_RS09840, ZPR_2074
Mostly uncharacterized, incl. Armadillo-like helical, and TRAM domain: ZPR_RS02495, ZPR_RS05990, ZPR_RS05995, rimO, ZPR_RS06005, ZPR_RS06010, ZPR_RS06015, ZPR_RS06020, ZPR_RS06025, ZPR_RS10910, ZPR_RS10915
Mixed, incl. Armadillo-like helical, and Sulfatase, N-terminal: ZPR_RS06015, ZPR_RS06020, ZPR_RS06025, ZPR_RS10910, ZPR_RS10915
Mixed, incl. Cell gliding, and Peptidase S1, PA clan: ZPR_RS04035, mltG, ZPR_RS17020, ZPR_RS17030, ZPR_RS21005
Mixed, incl. TRAM domain, and Aminopeptidase activity: ZPR_RS05990, ZPR_RS05995, rimO, ZPR_RS06005, ZPR_RS06010
Mixed, incl. Ammonia-lyase activity, and D-isomer specific 2-hydroxyacid dehydrogenase, NAD-binding domain: ZPR_RS02375, ZPR_RS02380, ZPR_RS06035, ZPR_RS07750, ZPR_RS07755, ZPR_RS07760, ZPR_RS07765, ZPR_RS23370, ZPR_RS07775, ZPR_RS08090, ZPR_RS08095, ZPR_RS11375, ZPR_RS13440, ZPR_RS13445, ZPR_RS17215, ZPR_RS17220, ZPR_RS17230, ZPR_RS17235, ZPR_RS17240, ZPR_RS17245
Mixed, incl. Ammonia-lyase activity, and D-isomer specific 2-hydroxyacid dehydrogenase, NAD-binding domain: ZPR_RS02375, ZPR_RS02380, ZPR_RS06035, ZPR_RS07775, ZPR_RS08090, ZPR_RS08095, ZPR_RS11375, ZPR_RS13440, ZPR_RS13445, ZPR_RS17215, ZPR_RS17220, ZPR_RS17230, ZPR_RS17235, ZPR_RS17240, ZPR_RS17245
Mixed, incl. D-isomer specific 2-hydroxyacid dehydrogenase, NAD-binding domain, and Lactone biosynthetic process: ZPR_RS06035, ZPR_RS07775, ZPR_RS08095, ZPR_RS11375, ZPR_RS13440, ZPR_RS17230
Mixed, incl. L-threonine ammonia-lyase activity, and Domain of unknown function DUF3857: ZPR_RS02375, ZPR_RS02380, ZPR_RS17215, ZPR_RS17220, ZPR_RS17235, ZPR_RS17240, ZPR_RS17245
Mixed, incl. Aminotransferase class IV, and Aminotransferase: ZPR_RS07750, ZPR_RS07755, ZPR_RS07760, ZPR_RS07765, ZPR_RS23370
Mixed, incl. Glycerophospholipid metabolism, and Aldo/keto reductase family: ZPR_RS01215, ZPR_RS01780, ZPR_RS01785, ZPR_0370, ZPR_RS01790, ZPR_RS22370, ZPR_RS03680, ZPR_RS03685, glpK, ZPR_RS03695, ZPR_RS03700, ZPR_0770, ZPR_RS03715, ZPR_RS03720, ZPR_RS05050, hxlA, hxlB, ZPR_1063, ZPR_RS05085, ZPR_RS05090, ZPR_RS05095, ZPR_RS05140, ZPR_RS06435, ZPR_RS06440, ZPR_RS07670, ZPR_RS07675, ZPR_RS07680, ZPR_RS07685, ZPR_RS08315, gloA2, eutC, ZPR_RS09010, ZPR_RS09015, ZPR_RS09020, ZPR_RS09025, ZPR_RS09460, ZPR_RS10095, ZPR_RS10100, ZPR_RS10105, ZPR_RS11910, ZPR_RS22555, ZPR_RS11920, ZPR_RS12475, mgrA, ZPR_RS13030, ZPR_RS13590, ZPR_RS13595, ZPR_RS13600, ZPR_RS15180, ZPR_3201, ZPR_RS15625, ZPR_RS15630, ZPR_RS22645, ZPR_RS22650, ZPR_RS19915, ZPR_RS19920, ZPR_RS19925, ZPR_RS19930, ZPR_RS19935, ZPR_RS21870
Mixed, incl. Glycerophospholipid metabolism, and Aldo/keto reductase family: ZPR_RS01215, ZPR_RS01780, ZPR_RS01785, ZPR_0370, ZPR_RS01790, ZPR_RS22370, ZPR_RS03680, ZPR_RS03685, glpK, ZPR_RS03695, ZPR_RS03700, ZPR_0770, ZPR_RS03715, ZPR_RS03720, ZPR_RS05050, ZPR_RS05140, ZPR_RS08315, gloA2, eutC, ZPR_RS09010, ZPR_RS09015, ZPR_RS09020, ZPR_RS09025, ZPR_RS09460, ZPR_RS10095, ZPR_RS10100, ZPR_RS10105, ZPR_RS11910, ZPR_RS22555, ZPR_RS11920, ZPR_RS12475, mgrA, ZPR_RS13030, ZPR_RS13590, ZPR_RS13595, ZPR_RS13600, ZPR_RS15180, ZPR_3201, ZPR_RS15625, ZPR_RS15630, ZPR_RS22645, ZPR_RS22650, ZPR_RS19915, ZPR_RS19920, ZPR_RS19925, ZPR_RS19930, ZPR_RS19935
Mixed, incl. Glycerophospholipid metabolism, and Organic hydroperoxide resistance protein famiy: ZPR_RS01215, ZPR_RS03680, ZPR_RS03685, glpK, ZPR_RS03695, ZPR_RS03700, ZPR_0770, ZPR_RS03715, ZPR_RS03720, ZPR_RS05050, ZPR_RS05140, gloA2, eutC, ZPR_RS09010, ZPR_RS09015, ZPR_RS09020, ZPR_RS09025, ZPR_RS11910, ZPR_RS22555, ZPR_RS15180, ZPR_3201, ZPR_RS19915, ZPR_RS19920, ZPR_RS19925, ZPR_RS19930, ZPR_RS19935
Mixed, incl. Glycerophospholipid metabolism, and Aquaporin-like: ZPR_RS01215, ZPR_RS03680, ZPR_RS03685, glpK, ZPR_RS03695, ZPR_RS03700, ZPR_0770, ZPR_RS03715, ZPR_RS03720, ZPR_RS05050, gloA2, eutC, ZPR_RS09010, ZPR_RS11910, ZPR_RS22555, ZPR_RS19915, ZPR_RS19920, ZPR_RS19925, ZPR_RS19930, ZPR_RS19935
Mixed, incl. Glycerophospholipid metabolism, and Aquaporin-like: ZPR_RS01215, ZPR_RS03680, ZPR_RS03685, glpK, ZPR_RS03695, ZPR_RS03700, ZPR_0770, ZPR_RS03715, ZPR_RS03720, ZPR_RS05050, gloA2, eutC, ZPR_RS09010, ZPR_RS11910, ZPR_RS22555
Alditol phosphate metabolic process, and Aquaporin-like: ZPR_RS03680, ZPR_RS03685, glpK, ZPR_RS03695, ZPR_RS03700
Glycerophosphodiester phosphodiesterase domain, and Ethanolamine ammonia-lyase complex: ZPR_RS01215, eutC, ZPR_RS09010, ZPR_RS11910, ZPR_RS22555
Mixed, incl. Pyridine nucleotide-disulphide oxidoreductase, and Sporulation: ZPR_RS19915, ZPR_RS19920, ZPR_RS19925, ZPR_RS19930, ZPR_RS19935
Mixed, incl. Polyprenyl synthetase, and Methylthiotransferase: ZPR_RS02975, tgt, mtaB, ZPR_RS14410, ZPR_RS16630, rlmN, queA, ZPR_RS17820, miaB, uppP, ZPR_RS21570
Mixed, incl. Organic hydroperoxide resistance protein famiy, and Bacterial periplasmic substrate-binding proteins: ZPR_RS05140, ZPR_RS09015, ZPR_RS09020, ZPR_RS09025, ZPR_RS15180, ZPR_3201
Polyprenyl synthetase, and Acid phosphatase homologues: ZPR_RS02975, ZPR_RS14410, ZPR_RS16630, ZPR_RS17820, uppP, ZPR_RS21570
Mixed, incl. Aldo/keto reductase family, and Nitrotoluene degradation: ZPR_RS01780, ZPR_RS01785, ZPR_0370, ZPR_RS01790, ZPR_RS22370, ZPR_RS08315, ZPR_RS09460, ZPR_RS10095, ZPR_RS10100, ZPR_RS10105, ZPR_RS12475, mgrA, ZPR_RS13030, ZPR_RS13590, ZPR_RS13595, ZPR_RS13600, ZPR_RS15625, ZPR_RS15630, ZPR_RS22645, ZPR_RS22650
Mixed, incl. Class I-like SAM-dependent O-methyltransferase, and Aldo/keto reductase family: ZPR_RS01780, ZPR_RS01785, ZPR_0370, ZPR_RS01790, ZPR_RS22370, ZPR_RS22645, ZPR_RS22650
